DTDP-L-rhamnose biosynthesis in Microvirga lupini

Class: Carbohydrate biosynthesis. Proteins placed by automatic annotation (unreviewed entries).

Member: dTDP-4-dehydrorhamnose 3,5-epimerase (EC 5.1.3.13). Genes: FHR70_001775 (A0A7W4VKX8)
  dTDP-4-dehydro-6-deoxy-alpha-D-glucose = dTDP-4-dehydro-beta-L-rhamnose [RHEA:16969]
Member: dTDP-4-dehydrorhamnose reductase (EC 1.1.1.133). Genes: FHR70_000124 (A0A7W4VH56), FHR70_004764 (A0A7W4VRR2)
  dTDP-beta-L-rhamnose + NADP(+) = dTDP-4-dehydro-beta-L-rhamnose + NADPH + H(+) [RHEA:21796]
